One subsystem of AGORA2 Pediococcus acidilactici ERR2221295, a genome-scale metabolic model of Pediococcus acidilactici ERR2221295, version 2.01: 13 reactions and 18 genes.
Reactions are grouped by the subsystem they have in other AGORA2 strains.

- N-acetylneuraminate → N-acetyl-D-mannosamine + Pyruvate in the cytoplasm. N-Acetylneuraminate lyase (EC 4.1.3.3), encoded by ERR2221295.contigs.RAST.CDS.86 or ERR2221295.contigs.RAST.CDS.1944 or ERR2221295.contigs.RAST.CDS.85.
- N-acetyl-D-mannosamine + ATP → N-acetyl-D-mannosamine 6-phosphate(2-) + ADP + H+ in the cytoplasm. N-Acetyl-D-Mannosamine Kinase (EC 2.7.1.60), encoded by ERR2221295.contigs.RAST.CDS.1947 or ERR2221295.contigs.RAST.CDS.1890.
- N-acetyl-D-mannosamine 6-phosphate(2-) ⇌ N-acetyl-D-glucosamine 6-phosphate(2-) in the cytoplasm. N-acetylmannosamine 6-phosphate epimerase (EC 5.1.3.9), encoded by ERR2221295.contigs.RAST.CDS.1948.
- N-acetyl-D-glucosamine 6-phosphate(2-) + H2O → Acetate + D-Glucosamine 6-phosphate in the cytoplasm. N-Acetylglucosamine-6-Phosphate Deacetylase (EC 3.5.1.25), encoded by ERR2221295.contigs.RAST.CDS.1147 or ERR2221295.contigs.RAST.CDS.910.
- D-Glucosamine 6-phosphate + H2O → D-Fructose 6-phosphate + Ammonium in the cytoplasm. Glucosamine-6-Phosphate Deaminase (EC 3.5.99.6), encoded by ERR2221295.contigs.RAST.CDS.317.
- D-Fructose 6-phosphate + L-glutamine → D-Glucosamine 6-phosphate + L-glutamate in the cytoplasm. Glutamine-Fructose-6-Phosphate Transaminase (EC 2.6.1.16), encoded by ERR2221295.contigs.RAST.CDS.475 or ERR2221295.contigs.RAST.CDS.485.
- H2O + UDP-N-acetyl-alpha-D-glucosamine(2-) ⇌ N-acetyl-D-mannosamine + H+ + UDP in the cytoplasm. UDP-N-acetyl-D-glucosamine 2-epimerase (Hydrolysis) (EC 3.2.1.183, 5.1.3.14, 5.1.3.7), encoded by ERR2221295.contigs.RAST.CDS.1198.
- N-Acetyl-D-glucosamine 1-phosphate + H+ + UTP → Diphosphate + UDP-N-acetyl-alpha-D-glucosamine(2-) in the cytoplasm. UDP-N-Acetylglucosamine Diphosphorylase (EC 2.7.7.23), encoded by ERR2221295.contigs.RAST.CDS.252 and ERR2221295.contigs.RAST.CDS.252.
- UDP-N-acetyl-alpha-D-glucosamine(2-) ⇌ UDP-N-acetyl-D-mannosamine in the cytoplasm. UDP-N-acetylglucosamine 2-epimerase (EC 5.1.3.14), encoded by ERR2221295.contigs.RAST.CDS.1198.
- UDP-N-acetyl-D-mannosamine + Undecaprenyl diphospho N-acetyl-glucosamine ⇌ N-Acetyl-beta-D-mannosaminyl-1,4-N-acetyl-D- glucosaminyldiphosphoundecaprenol + H+ + UDP in the cytoplasm. beta-1,4-N-acetylmannosaminyltransferase (EC 2.4.1.187), encoded by ERR2221295.contigs.RAST.CDS.908.
- UDP-N-acetyl-alpha-D-glucosamine(2-) ⇌ UDP-N-acetyl-D-galactosamine(2-) in the cytoplasm. UDP-N-Acetylglucosamine 4-Epimerase (EC 5.1.3.7), encoded by ERR2221295.contigs.RAST.CDS.849 or ERR2221295.contigs.RAST.CDS.1854.
- Phosphoenolpyruvate + UDP-N-acetyl-alpha-D-glucosamine(2-) ⇌ phosphate + UDP-N-acetyl-3-O-(1-carboxyvinyl)-D-glucosamine in the cytoplasm. UDP-N-acetylglucosamine 1-carboxyvinyltransferase (EC 2.5.1.7), encoded by ERR2221295.contigs.RAST.CDS.944.
- UDP-D-galactose(2-) → UDP-D-galacto-1,4-furanose in the cytoplasm. UDPgalactopyranose mutase (EC 5.4.99.9), encoded by ERR2221295.contigs.RAST.CDS.47.

Genes: ERR2221295.contigs.RAST.CDS.86, ERR2221295.contigs.RAST.CDS.1944, ERR2221295.contigs.RAST.CDS.85, ERR2221295.contigs.RAST.CDS.1147, ERR2221295.contigs.RAST.CDS.910, ERR2221295.contigs.RAST.CDS.1948, ERR2221295.contigs.RAST.CDS.1947, ERR2221295.contigs.RAST.CDS.1890, ERR2221295.contigs.RAST.CDS.317, ERR2221295.contigs.RAST.CDS.475, ERR2221295.contigs.RAST.CDS.485, ERR2221295.contigs.RAST.CDS.908, ERR2221295.contigs.RAST.CDS.1198, ERR2221295.contigs.RAST.CDS.849, ERR2221295.contigs.RAST.CDS.1854, ERR2221295.contigs.RAST.CDS.944, ERR2221295.contigs.RAST.CDS.252, ERR2221295.contigs.RAST.CDS.47

Subsystem: Aminosugar metabolism